Urate degradation in Cohnella cholangitidis

Class: Purine metabolism. Proteins placed by automatic annotation (unreviewed entries).

Sub-pathway: (S)-allantoin from urate
Step 3 of 3: 2-oxo-4-hydroxy-4-carboxy-5-ureidoimidazoline decarboxylase (EC 4.1.1.97). Genes: uraD (FPL14_02545, A0A7G5C6L8)
  5-hydroxy-2-oxo-4-ureido-2,5-dihydro-1H-imidazole-5-carboxylate + H(+) = (S)-allantoin + CO2 [RHEA:26301]
